# Secondary metabolism > terpenoids > mevalonate pathway > mevalonate diphosphate decarboxylase

Organism: Physcomitrium patens
Source: MapMan bin assignment (MapMan store resource 542)

Genes assigned to this bin (2):
- pp3c5_15100v3.1
- pp3c6_12700v3.1

Identifier: 9.1.1.6
Parent bin: Secondary metabolism > terpenoids > mevalonate pathway
